Wybutosine-tRNA(Phe) biosynthesis in Meleagris gallopavo

Class: tRNA modification. Proteins placed by automatic annotation (unreviewed entries).

Member: tRNA(Phe) 7-[(3-amino-3-carboxypropyl)-4-demethylwyosine(37)-N(4)]-methyltransferase (EC 2.1.1.282). Genes: TYW3 (G1NHT7)
  4-demethyl-7-[(3S)-3-amino-3-carboxypropyl]wyosine(37) in tRNA(Phe) + S-adenosyl-L-methionine = 7-[(3S)-3-amino-3-carboxypropyl]wyosine(37) in tRNA(Phe) + S-adenosyl-L-homocysteine + H(+) [RHEA:36635]
Member: tRNA(Phe) [7-(3-amino-3-carboxypropyl)wyosine(37)-O]-methyltransferase (EC 2.1.1.290); tRNA(Phe) {7-[3-amino-3-(methoxycarbonyl)propyl]wyosine(37)-N}-methoxycarbonyltransferase (EC 2.3.1.231). Genes: LCMT2 (H9H1Z3)
  7-[(3S)-3-amino-3-carboxypropyl]wyosine(37) in tRNA(Phe) + S-adenosyl-L-methionine = 7-[(3S)-(3-amino-3-methoxycarbonyl)propyl]wyosine(37) in tRNA(Phe) + S-adenosyl-L-homocysteine [RHEA:36903]
  7-[(3S)-(3-amino-3-methoxycarbonyl)propyl]wyosine(37) in tRNA(Phe) + S-adenosyl-L-methionine + CO2 = wybutosine(37) in tRNA(Phe) + S-adenosyl-L-homocysteine + 2 H(+) [RHEA:37119]
